A KEGG organism pathway
Organism: Trichinella spiralis (Eukaryotes > Animals > other Ecdysozoa > Nematodes)
Derived from the reference map by orthology, which does not show that the pathway is active here.

Reactions
Hydrogen selenide => Selenophosphoric acid. ATP + Hydrogen selenide + H2O <=> AMP + Selenophosphoric acid + Orthophosphate (R03595, EC 2.7.9.3). Catalysed by selenide, water dikinase: Tsp_03069.
O-Phosphoseryl-tRNA(Sec) + Selenophosphoric acid => L-Selenocysteinyl-tRNA(Sec). O-Phosphoseryl-tRNA(Sec) + Selenophosphoric acid + H2O <=> L-Selenocysteinyl-tRNA(Sec) + 2 Orthophosphate (R08224, EC 2.9.1.2). Catalysed by O-phospho-L-seryl-tRNASec:L-selenocysteinyl-tRNA synthase: Tsp_04124.
Selenate => Adenylyl selenate. ATP + Selenate <=> Diphosphate + Adenylyl selenate (R04929, EC 2.7.7.4). Catalysed by 3'-phosphoadenosine 5'-phosphosulfate synthase: Tsp_09188.
Se-Methyl-L-selenocysteine => Methaneselenol. Se-Methyl-L-selenocysteine + H2O <=> Pyruvate + Ammonia + Methaneselenol (R09366, EC 4.4.1.1, 4.4.1.13). Catalysed by kynurenine---oxoglutarate transaminase / cysteine-S-conjugate beta-lyase / glutamine---phenylpyruvate transaminase: Tsp_07645, Tsp_12549; cystathionine gamma-lyase: Tsp_06337.
Se-Methyl-L-selenocysteine => Methylselenopyruvate. Se-Methyl-L-selenocysteine + 4-Methylthio-2-oxobutanoic acid <=> Methylselenopyruvate + L-Methionine (R09373, EC 2.6.1.-). Catalysed by kynurenine---oxoglutarate transaminase / cysteine-S-conjugate beta-lyase / glutamine---phenylpyruvate transaminase: Tsp_07645, Tsp_12549.
L-Selenocystathionine => Selenohomocysteine. L-Selenocystathionine + H2O <=> Selenohomocysteine + Ammonia + Pyruvate (R04941, EC 4.4.1.13). Catalysed by kynurenine---oxoglutarate transaminase / cysteine-S-conjugate beta-lyase / glutamine---phenylpyruvate transaminase: Tsp_07645, Tsp_12549.
Selenohomocysteine => L-Selenomethionine. Selenohomocysteine + 5-Methyltetrahydropteroyltri-L-glutamate <=> L-Selenomethionine + Tetrahydropteroyltri-L-glutamate (R09365, EC 2.1.1.13). Catalysed by 5-methyltetrahydrofolate--homocysteine methyltransferase: Tsp_07638, Tsp_07640.
L-Selenomethionine => Methaneselenol. L-Selenomethionine + H2O <=> Methaneselenol + Ammonia + 2-Oxobutanoate (R04770, EC 4.4.1.1). Catalysed by cystathionine gamma-lyase: Tsp_06337.
L-Selenomethionine => Selenomethionyl-tRNA(Met). ATP + L-Selenomethionine + tRNA(Met) <=> AMP + Diphosphate + Selenomethionyl-tRNA(Met) (R04773, EC 6.1.1.10). Catalysed by methionyl-tRNA synthetase: Tsp_00605, Tsp_06875.
Selenite => Hydrogen selenide. Hydrogen selenide + 3 NADP+ + 3 H2O <=> Selenite + 3 NADPH + 5 H+ (R03596, EC 1.8.1.9). Catalysed by thioredoxin reductase (NADPH): Tsp_01779, Tsp_02742.
L-Seryl-tRNA(Sec) => O-Phosphoseryl-tRNA(Sec). L-Seryl-tRNA(Sec) + ATP <=> O-Phosphoseryl-tRNA(Sec) + ADP (R08223, EC 2.7.1.164). Catalysed by O-phosphoseryl-tRNA(Sec) kinase: Tsp_10561.
Methylselenic acid => Methaneselenol. 2 NADPH + 2 H+ + Methylselenic acid <=> 2 NADP+ + 2 H2O + Methaneselenol (R09372, EC 1.8.1.9). Catalysed by thioredoxin reductase (NADPH): Tsp_01779, Tsp_02742.

The pathway described above: Selenocompound metabolism - Trichinella spiralis
KEGG pathway tsp00450
Class: Metabolism > Metabolism of other amino acids
